Pathway: Carbapenem biosynthesis - Raphidiopsis curvata
KEGG pathway rcs00332
Organism: Raphidiopsis curvata (Prokaryotes > Bacteria > Cyanobacteriota > Raphidiopsis)
Derived from the reference map by orthology, which does not show that the pathway is active here.
Class: Metabolism > Biosynthesis of other secondary metabolites

Carbapenems are broad-spectrum beta-lactam antibiotics, which are often considered as the antibiotics of last resort. A naturally occurring carbapenem, thienamycin, was first discovered in Streptomyces cattleya. This diagram shows how a simple carbapenem, carbapenem-3-carboxylate, is synthesized from malonyl-CoA and pyrroline-5-carboxylate. For structurally complex carbapenems, such as thienamycin, olivanic acid, epi-thienamycin and carbapenems of the OA-6129 group, uncertainty remains about the mechanism and timing for the inversion of the C-5 carbapenam bridgehead, the desaturation of the C-2/C-3 bond and the attachment of the C-2 and C-6 side chains.

Reactions
* L-Glutamate => L-Glutamyl 5-phosphate. ATP + L-Glutamate <=> ADP + L-Glutamyl 5-phosphate (R00239, EC 2.7.2.11). Catalysed by glutamate 5-kinase: NIES932_01790.
* L-Glutamyl 5-phosphate => L-Glutamate 5-semialdehyde. L-Glutamate 5-semialdehyde + Orthophosphate + NADP+ <=> L-Glutamyl 5-phosphate + NADPH + H+ (R03313, EC 1.2.1.41). Catalysed by glutamate-5-semialdehyde dehydrogenase: NIES932_04330, NIES932_13530.
